L-tryptophan biosynthesis in Streptomyces nigrescens

Class: Amino-acid biosynthesis. Proteins placed by automatic annotation (unreviewed entries).

Sub-pathway: L-tryptophan from chorismate
Step 2 of 5: anthranilate phosphoribosyltransferase (EC 2.4.2.18). Genes: trpD1 (Sliba_56590, A0A640TSJ5)
  N-(5-phospho-beta-D-ribosyl)anthranilate + diphosphate = 5-phospho-alpha-D-ribose 1-diphosphate + anthranilate [RHEA:11768]
Step 4 of 5: indole-3-glycerol-phosphate synthase (EC 4.1.1.48). Genes: trpC1 (Sliba_57750, A0A640TR65)
  1-(2-carboxyphenylamino)-1-deoxy-D-ribulose 5-phosphate + H(+) = (1S,2R)-1-C-(indol-3-yl)glycerol 3-phosphate + CO2 + H2O [RHEA:23476]
